Protein modification > phosphorylation > protein dual-specifity phosphatase families
Salvia bowleyana, MapMan bin assignment (PLAZA 5.0)

Identifier: 18.4.27
Parent bin: Protein modification > phosphorylation
Child terms with annotated genes: Protein modification > phosphorylation > protein dual-specifity phosphatase families > MAP-kinase phosphatase (8)

Protein modification > phosphorylation > protein dual-specifity phosphatase families > MAP-kinase phosphatase (8):
- SalBow2G1810
- SalBow7G4845
- SalBow1G6481
- SalBow6G2761
- SalBow7G3654
- SalBow3G3416
- SalBow8G4027
- SalBow2G1851
